Pathway: Cobalamin transport and metabolism - Xanthomonas medicagonis
KEGG pathway xmd04980
Organism: Xanthomonas medicagonis (Prokaryotes > Bacteria > other Gammaproteobacteria > Xanthomonas)
Derived from the reference map by orthology, which does not show that the pathway is active here.
Only part of this genome's gene assignments is listed here.
Class: Organismal Systems > Digestive system

Interactions and regulation (reference wiring, genes placed by orthology):
- AB3X07_18355 [MMAB] activates Cob(II)alamin by binding.

Genes:
- metH (AB3X07_09535): (GenBank) methionine synthase [K00548; EC 2.1.1.13]
- AB3X07_09540: homocysteine S-methyltransferase family protein [K00548; EC 2.1.1.13]
- AB3X07_18355: cob(I)yrinic acid a,c-diamide adenosyltransferase [K00798; EC 2.5.1.17]
